A KEGG organism pathway
Organism: Cutibacterium granulosum (Prokaryotes > Bacteria > Actinomycetota > Cutibacterium)
Derived from the reference map by orthology, which does not show that the pathway is active here.

[Genes]
- prcA (4412665_01304): Proteasome subunit alpha [K03432; EC 3.4.25.1]
- prcB (4412665_01305): Proteasome subunit beta precursor [K03433; EC 3.4.25.1]

This pathway is Proteasome - Cutibacterium granulosum.
KEGG pathway cgrn03050
Class: Genetic Information Processing > Folding, sorting and degradation
